Organism: Aquilegia oxysepala
Source: MapMan bin assignment (PLAZA 5.0)

Genes assigned to this bin (1):
- Aqoxy5G00550

MapMan bin: Vesicle trafficking > ER export trafficking > vesicle tethering > TRAPP-I tethering complex > component TRAPPC6/TRS33
Identifier: 22.1.3.1.6
Parent bin: Vesicle trafficking > ER export trafficking > vesicle tethering > TRAPP-I tethering complex
